A KEGG organism pathway
Organism: Desulfitobacterium dichloroeliminans (Prokaryotes > Bacteria > Clostridia > Desulfitobacterium)
Derived from the reference map by orthology, which does not show that the pathway is active here.

[Reactions]
D-Glucose 1-phosphate => dTDP-glucose. dTTP + D-Glucose 1-phosphate <=> Diphosphate + dTDP-glucose (R02328, EC 2.7.7.24). Catalysed by glucose-1-phosphate thymidylyltransferase: Desdi_1484, Desdi_2958.
dTDP-glucose => dTDP-4-oxo-6-deoxy-D-glucose. dTDP-glucose <=> dTDP-4-oxo-6-deoxy-D-glucose + H2O (R06513, EC 4.2.1.46). Catalysed by dTDP-glucose 4,6-dehydratase: Desdi_0658, Desdi_1485, Desdi_1542, Desdi_3169.

[Compounds on the reference map, across all species]
D-Glucose 1-phosphate; dTDP-glucose; dTDP-4-amino-4,6-dideoxy-D-glucose; Acarbose; dTDP-4-oxo-6-deoxy-D-glucose; Validamycin A; 2-epi-5-epi-Valiolone; 2-epi-5-epi-Valiolone 7-phosphate; 5-epi-Valiolone 7-phosphate; 5-epi-Valiolone; 2-Keto-5-epi-valiolone; Valienone; Valienone 7-phosphate; Salbostatin; Cetoniacytone A; Validoxylamine A; alpha-D-Sedoheptulopyranose 7-phosphate; Acarbose 7IV-phosphate; 5-epi-Valiolol 7-phosphate; 1-epi-Valienol 7-phosphate; 1,7-Diphospho-1-epi-valienol; NDP-1-epi-valienol 7-phosphate; dTDP-acarviose-7-phosphate; 1-epi-Valienol 1-phosphate; NDP-1-epi-valienol; Salbostatin 6'-phosphate; Validamine 7-phosphate; Validone 7-phosphate; Validoxylamine A 7'-phosphate; 2-Amino-5-epi-valiolone; 2-Aminovalienone; Cetoniacytone B; Validamycin B; Valienol 1-phosphate; GDP-valienol; Valienol 7-phosphate

The pathway described above: Acarbose and validamycin biosynthesis - Desulfitobacterium dichloroeliminans
KEGG pathway ddl00525
Class: Metabolism > Biosynthesis of other secondary metabolites

[Related pathways]
Pentose phosphate pathway; Amino sugar and nucleotide sugar metabolism
